Bent Bone Dysplasia Syndrome
Mus musculus, Rat Genome Database disease ontology annotations

Identifier: DOID:9006314
Synonyms: BBDS; Bent Bone Dysplasia
Parent terms: is a bone remodeling disease; is a bone development disease; is a syndrome
Child terms with annotated genes: bent bone dysplasia syndrome 1 (2); bent bone dysplasia syndrome 2 (1)
Evidence codes: ISO sequence orthology

Genes annotated directly (1):
- Sox9 (SRY (sex determining region Y)-box 9): ISO from ClinVar PMID:25741868

Further genes annotated to more specific terms (2):
- Fgfr2 (fibroblast growth factor receptor 2)
- Lama5 (laminin, alpha 5)
